Organism: Pachycephala philippinensis. Proteins placed by automatic annotation (unreviewed entries).

Sub-pathway: L-cysteine from L-homocysteine and L-serine
Step 1 of 2: cystathionine beta-synthase (EC 4.2.1.22). Genes: Cbs_3 (PACPHI_R07605, A0A7K9P6N2)
  L-homocysteine + L-serine = L,L-cystathionine + H2O [RHEA:10112]

Pathway: L-cysteine biosynthesis (amino-acid biosynthesis) in Pachycephala philippinensis.
